Organism: Paracoccus shanxieyensis. Proteins placed by automatic annotation (unreviewed entries).

Member: phosphogluconate dehydratase (EC 4.2.1.12). Genes: edd (GL284_10315, A0A6L6IVY8)
  6-phospho-D-gluconate = 2-dehydro-3-deoxy-6-phospho-D-gluconate + H2O [RHEA:17277]

Pathway: Entner-Doudoroff pathway (carbohydrate metabolism) in Paracoccus shanxieyensis.
